# RNA processing > pre-mRNA splicing > spliceosome assembly and disassembly > assembly factor (GEMIN2)

Organism: Ananas comosus
Source: MapMan bin assignment (PLAZA 5.0)

Genes assigned to this bin (1):
- LOC109726415 (uncharacterized LOC109726415)

Identifier: 16.2.7.2
Parent bin: RNA processing > pre-mRNA splicing > spliceosome assembly and disassembly
